Organism: Fusarium denticulatum. Proteins placed by automatic annotation (unreviewed entries).

Sub-pathway: (S)-dihydroorotate from bicarbonate
Step 2 of 3: aspartate carbamoyltransferase (EC 2.1.3.2); carbamoyl-phosphate synthase (glutamine-hydrolyzing) (EC 6.3.5.5); carbamoyl-phosphate synthase (ammonia) (EC 6.3.4.16); glutaminase (EC 3.5.1.2). Genes: FDENT_9495 (A0A8H5TTS3)
  carbamoyl phosphate + L-aspartate = N-carbamoyl-L-aspartate + phosphate + H(+) [RHEA:20013]
  hydrogencarbonate + L-glutamine + 2 ATP + H2O = carbamoyl phosphate + L-glutamate + 2 ADP + phosphate + 2 H(+) [RHEA:18633]
  hydrogencarbonate + NH4(+) + 2 ATP = carbamoyl phosphate + 2 ADP + phosphate + 2 H(+) [RHEA:18029]
  L-glutamine + H2O = L-glutamate + NH4(+) [RHEA:15889]

Sub-pathway: UMP from orotate
Step 1 of 2: orotate phosphoribosyltransferase (EC 2.4.2.10). Genes: FDENT_14128 (A0A8H5SWN4)
  orotidine 5'-phosphate + diphosphate = orotate + 5-phospho-alpha-D-ribose 1-diphosphate [RHEA:10380]

Not placed at a step:
Member: dihydroorotate oxidase (fumarate) (EC 1.3.98.1). Genes: FDENT_10866 (A0A8H5TNC7)
  (S)-dihydroorotate + fumarate = orotate + succinate [RHEA:30059]
Other members. Genes: FDENT_7383 (A0A8H5U8G3), FDENT_2685 (A0A8H5XFR1)

Pathway: UMP biosynthesis via de novo pathway (pyrimidine metabolism) in Fusarium denticulatum.
